Organism: Puniceibacterium antarcticum. Proteins placed by automatic annotation (unreviewed entries).

Member: dTDP-4-dehydrorhamnose 3,5-epimerase (EC 5.1.3.13). Genes: P775_06820 (A0A2G8RHL5)
  dTDP-4-dehydro-6-deoxy-alpha-D-glucose = dTDP-4-dehydro-beta-L-rhamnose [RHEA:16969]
Member: dTDP-4-dehydrorhamnose reductase (EC 1.1.1.133). Genes: P775_06830 (A0A2G8RHB3)
  dTDP-beta-L-rhamnose + NADP(+) = dTDP-4-dehydro-beta-L-rhamnose + NADPH + H(+) [RHEA:21796]

Pathway: dTDP-L-rhamnose biosynthesis (carbohydrate biosynthesis) in Puniceibacterium antarcticum.
